Thiamine diphosphate biosynthesis in Neorickettsia risticii str. Illinois

Class: Cofactor biosynthesis. Proteins placed by automatic annotation (unreviewed entries).

Sub-pathway: thiamine diphosphate from thiamine phosphate
Step 1 of 1: thiamine-phosphate kinase (EC 2.7.4.16). Genes: thiL (NRI_0244, C6V4B8)
  thiamine phosphate + ATP = thiamine diphosphate + ADP [RHEA:15913]

Not placed at a step:
Member: thiazole synthase (EC 2.8.1.10). Genes: thiG (NRI_0458, C6V4X3)
  [ThiS sulfur-carrier protein]-C-terminal-Gly-aminoethanethioate + 2-iminoacetate + 1-deoxy-D-xylulose 5-phosphate = [ThiS sulfur-carrier protein]-C-terminal Gly-Gly + 2-[(2R,5Z)-2-carboxy-4-methylthiazol-5(2H)-ylidene]ethyl phosphate + 2 H2O + H(+) [RHEA:26297]
Other members. Genes: NRI_0911 (C6V659)
